Organism: Caenorhabditis elegans

Inferred computationally, by protein orthology, from the curated human pathway; names of forms and residue numbers follow that pathway's proteins.

Steps (the source gives no order):

Step 1: CDK4 inhibitors bind CDK4
CDK4 inhibitors + p-T172-CDK4:CCND -> p-T172-CDK4:CCND:CDK4 inhibitors
Location: nucleoplasm
Where:
  CDK4 inhibitors = any of CDK4 inhibitors (CCND1), CDK4 inhibitors (CCND2), CDK4 inhibitors (CCND3)
  CDK4 inhibitors (CCND1) = any of LY2835219, alvocidib, fascaplysin, G1T38, PD-0332991, R547, RGB-286638, LEE011, P276-00, RO0505124, RO0506220, G1T28, P1446A, SHR6390, K00024, ebvaciclib, milciclib
  LY2835219 = abemaciclib [Guide to Pharmacology:7382]
  alvocidib = alvocidib [Guide to Pharmacology:5680]
  fascaplysin = fascaplysin [Guide to Pharmacology:5969]
  G1T38 = lerociclib [Guide to Pharmacology:10313]
  PD-0332991 = palbociclib [Guide to Pharmacology:7380]
  R547 = R547 [Guide to Pharmacology:5707]
  RGB-286638 = RGB-286638 [Guide to Pharmacology:7744]
  LEE011 = ribociclib [Guide to Pharmacology:7383]
  P276-00 = riviciclib [Guide to Pharmacology:7934]
  RO0505124 = Ro-0505124 [Guide to Pharmacology:8203]
  RO0506220 = Ro-0506220 [PubChem Compound:9933545]
  G1T28 = trilaciclib [Guide to Pharmacology:9626]
  P1446A = voruciclib [Guide to Pharmacology:9923]
  SHR6390 = dalpiciclib [Guide to Pharmacology:11189]
  K00024 = Cdk4 inhibitor [Guide to Pharmacology:5950]
  ebvaciclib = PF-06873600 [Guide to Pharmacology:10426]
  milciclib = milciclib [Guide to Pharmacology:7938]
  CDK4 inhibitors (CCND2) = any of LY2835219, SHR6390, PD-0332991
  CDK4 inhibitors (CCND3) = any of LY2835219, SCH727965, PD-0332991, LEE011, SHR6390
  SCH727965 = dinaciclib [Guide to Pharmacology:7379]
  p-T172-CDK4:CCND = any of p-T172-CDK4:CCND1, p-T172-CDK4:CCND2, p-T172-CDK4:CCND3
  p-T172-CDK4:CCND1 = complex of cyd-1, p-T172-CDK4 (cdk-4)
  p-T172-CDK4 (cdk-4): with O-phospho-L-threonine at 172
  p-T172-CDK4:CCND2 = complex of cyd-1, p-T172-CDK4 (cdk-4)
  p-T172-CDK4:CCND3 = complex of cyd-1, p-T172-CDK4 (cdk-4)
  p-T172-CDK4:CCND:CDK4 inhibitors = any of p-T172-CDK4:CCND1:CDK4 inhibitors (CCND1), p-T172-CDK4:CCND2:CDK4 inhibitors (CCND2), p-T172-CDK4:CCND3:CDK4 inhibitors (CCND3)
  p-T172-CDK4:CCND1:CDK4 inhibitors (CCND1) = complex of p-T172-CDK4:CCND1, CDK4 inhibitors (CCND1)
  p-T172-CDK4:CCND2:CDK4 inhibitors (CCND2) = complex of CDK4 inhibitors (CCND2), p-T172-CDK4:CCND2
  p-T172-CDK4:CCND3:CDK4 inhibitors (CCND3) = complex of CDK4 inhibitors (CCND3), p-T172-CDK4:CCND3
Evidence (PubMed): 31831640, 28418845, 17363486, 29269870, 34110834, 15542782, 27496135, 26606677, 10973815, 17121911, 8674031, 26826116, 25486476, 24919854, 12747775, 28578693, 30234987, 30724426, 23807770, 27146121, 33068248, 16476733
Follows, from another pathway: CDK4/6:CCND complexes are activated by T-loop phosphorylation of CDK4/6

Step 2: CDK6 inhibitors bind CDK6
CDK6 inhibitors + p-T177-CDK6:CCND -> p-T177-CDK6:CCND:CDK6 inhibitors
Location: nucleoplasm
Where:
  CDK6 inhibitors = any of CDK6 inhibitors (CCND1), CDK6 inhibitors (CCND2), CDK6 inhibitors (CCND3)
  CDK6 inhibitors (CCND1) = any of LY2835219, SCH727965, fascaplysin, PD-0332991, LEE011, P1446A, SHR6390, ebvaciclib
  CDK6 inhibitors (CCND2) = any of PD-0332991, LY2835219, SHR6390
  CDK6 inhibitors (CCND3) = any of G1T38, G1T28, SHR6390, PD-0332991, P276-00, LEE011
  p-T177-CDK6:CCND = any of p-T177-CDK6:CCND1, p-T177-CDK6:CCND2, p-T177-CDK6:CCND3
  p-T177-CDK6:CCND1 = complex of cyd-1, p-T177-CDK6 (cdk-4)
  p-T177-CDK6 (cdk-4): with O-phospho-L-threonine at 177
  p-T177-CDK6:CCND2 = complex of cyd-1, p-T177-CDK6 (cdk-4)
  p-T177-CDK6:CCND3 = complex of cyd-1, p-T177-CDK6 (cdk-4)
  p-T177-CDK6:CCND:CDK6 inhibitors = any of p-T177-CDK6:CCND1:CDK6 inhibitors (CCND1), p-T177-CDK6:CCND2:CDK6 inhibitors (CCND2), p-T177-CDK6:CCND3:CDK6 inhibitors (CCND3)
  p-T177-CDK6:CCND1:CDK6 inhibitors (CCND1) = complex of CDK6 inhibitors (CCND1), p-T177-CDK6:CCND1
  p-T177-CDK6:CCND2:CDK6 inhibitors (CCND2) = complex of p-T177-CDK6:CCND2, CDK6 inhibitors (CCND2)
  p-T177-CDK6:CCND3:CDK6 inhibitors (CCND3) = complex of CDK6 inhibitors (CCND3), p-T177-CDK6:CCND3
Evidence (PubMed): 28607489, 28418845, 17363486, 29269870, 34110834, 15542782, 27496135, 26606677, 10973815, 26826116, 25486476, 24919854, 28578693, 30724426, 27146121, 33068248
Follows, from another pathway: CDK4/6:CCND complexes are activated by T-loop phosphorylation of CDK4/6

Members (2): cdk-4, cyd-1

Pathway: Drug-mediated inhibition of CDK4/CDK6 activity
Reactome R-CEL-9754119

Part of: Cyclin D associated events in G1

Evidence (PubMed): 32346095, 29731395, 32289274, 25633797